AGORA2 Neisseria cinerea ATCC 14685: Terpenoid backbone biosynthesis
Organism: Neisseria cinerea ATCC 14685
17 reactions and 11 genes.
Reactions are grouped by the subsystem they have in other AGORA2 strains.

1. 1-deoxy-D-xylulose 5-phosphate synthase (DXPS), EC 4.1.3.37
   Glyceraldehyde 3-phosphate + H+ + Pyruvate → CO2 + 1-deoxy-D-xylulose 5-phosphate  (cytoplasm)
   Genes: 546262.4.831.peg

2. 1-deoxy-D-xylulose reductoisomerase, reversible (DXPRIr), EC 1.1.1.267
   1-deoxy-D-xylulose 5-phosphate + H+ + NADPH ⇌ 2-C-methyl-D-erythritol 4-phosphate + NADP+  (cytoplasm)
   Genes: g.2181.peg.1947

3. 2-C-methyl-D-erythritol 4-phosphate cytidylyltransferase (MEPCT), EC 2.7.7.60
   2-C-methyl-D-erythritol 4-phosphate + CTP + H+ → 4-(cytidine 5-diphospho)-2-C-methyl-D-erythritol + Diphosphate  (cytoplasm)
   Genes: g.2181.peg.491

4. 4-(cytidine 5-diphospho)-2-C-methyl-D-erythritol kinase (CDPMEK), EC 2.7.1.148
   4-(cytidine 5-diphospho)-2-C-methyl-D-erythritol + ATP → 2-phospho-4-(cytidine 5-diphospho)-2-C-methyl-D-erythritol + ADP + H+  (cytoplasm)
   Genes: g.2181.peg.915

5. 2-C-methyl-D-erythritol 2,4-cyclodiphosphate synthase (MECDPS), EC 4.6.1.12
   2-phospho-4-(cytidine 5-diphospho)-2-C-methyl-D-erythritol → 2-C-methyl-D-erythritol 2,4-cyclodiphosphate + CMP  (cytoplasm)
   Genes: g.2181.peg.926

6. 2C-methyl-D-erythritol 2,4 cyclodiphosphate dehydratase (MECDPDH2), EC 1.17.7.1
   2-C-methyl-D-erythritol 2,4-cyclodiphosphate + NADH → 1-hydroxy-2-methyl-2-(E)-butenyl 4-diphosphate + H2O + NAD+  (cytoplasm)
   Genes: g.2181.peg.1753

7. 1-hydroxy-2-methyl-2-(E)-butenyl 4-diphosphate reductase (dmpp) (DMPPS), EC 1.17.1.2
   1-hydroxy-2-methyl-2-(E)-butenyl 4-diphosphate + H+ + NADH → Dimethylallyl diphosphate + H2O + NAD+  (cytoplasm)
   Genes: g.2181.peg.1157

8. 4-hydroxy-3-methylbut-2-enyl diphosphate reductase (NADP), reversible (DMPPS2r), EC 1.17.1.2
   1-hydroxy-2-methyl-2-(E)-butenyl 4-diphosphate + H+ + NADPH ⇌ Dimethylallyl diphosphate + H2O + NADP+  (cytoplasm)
   Genes: g.2181.peg.1157

9. 1-hydroxy-2-methyl-2-(E)-butenyl 4-diphosphate reductase (ipdp) (IPDPS), EC 1.17.1.2
   1-hydroxy-2-methyl-2-(E)-butenyl 4-diphosphate + H+ + NADH → H2O + Isopentenyl diphosphate + NAD+  (cytoplasm)
   Genes: g.2181.peg.1157

10. geranylgeranyltranstransferase (GGTT), EC 2.5.1.81
   2-trans,6-trans,10-trans-geranylgeranyl diphosphate(3-) + Isopentenyl diphosphate → all-trans-Pentaprenyl diphosphate + Diphosphate  (cytoplasm)
   Genes: g.2181.peg.689 or g.2181.peg.972

11. trans-pentaprenyltranstransferase (PPTT), EC 2.5.1.90
   Isopentenyl diphosphate + all-trans-Pentaprenyl diphosphate → all-trans-Hexaprenyl diphosphate + Diphosphate  (cytoplasm)
   Genes: g.2181.peg.972 or g.2181.peg.689

12. trans-hexaprenyltranstransferase (HEXTT), EC 2.5.1.30
   all-trans-Hexaprenyl diphosphate + Isopentenyl diphosphate → all-trans-Heptaprenyl diphosphate + Diphosphate  (cytoplasm)
   Genes: g.2181.peg.972 or g.2181.peg.689

13. all-trans-Heptaprenyltransferase (HETT), EC 2.5.1.90
   all-trans-Heptaprenyl diphosphate + Isopentenyl diphosphate → all-trans-Octaprenyl diphosphate + Diphosphate  (cytoplasm)
   Genes: g.2181.peg.972 or g.2181.peg.689

14. isopentenyl-diphosphateNAD(P)+ oxidoreductase (IPDPS2), EC 1.17.1.2
   1-hydroxy-2-methyl-2-(E)-butenyl 4-diphosphate + H+ + NADPH → H2O + Isopentenyl diphosphate + NADP+  (cytoplasm)
   Genes: g.2181.peg.1157

15. geranylgeranyltransferase (GGT), EC 2.5.1.32
   2 2-trans,6-trans,10-trans-geranylgeranyl diphosphate(3-) ⇌ Prephytoene diphosphate + Diphosphate  (cytoplasm)
   Genes: g.2181.peg.1337 or g.2181.peg.813

16. geranylgeranyltransferase (PPHTDK), EC 2.5.1.32
   Prephytoene diphosphate ⇌ Phytoene + Diphosphate  (cytoplasm)
   Genes: g.2181.peg.1337 or g.2181.peg.813

17. geranylgeranyltransferase (PPHTDT), EC 2.5.1.32
   Prephytoene diphosphate ⇌ 15-cis-Phytoene + Diphosphate  (cytoplasm)
   Genes: g.2181.peg.813 or g.2181.peg.1337